guanosine nucleotides degradation II

Organism: Citrus sinensis
Source: SweetorangeCyc enzyme list, placed on PMN pathways by enzyme name (computationally predicted pathway/genome database)

Reaction steps:
1. GMP + H2O => guanosine + phosphate (EC 3.1.3.5; RXN-7609)
   no enzyme is linked to this step in the database
2. guanosine + H2O => D-ribofuranose + guanine (EC 3.2.2.1; RXN0-366)
   no enzyme is linked to this step in the database
3. H+ + H2O + guanine => xanthine + ammonium (EC 3.5.4.3; GUANINE-DEAMINASE-RXN)
   enzyme: guanine deaminase, encoded by ORANGE1.1G039536M.G, ORANGE1.1G036428M.G, ORANGE1.1G029890M.G
4. xanthine + NAD+ + H2O <=> urate + NADH + H+ (EC 1.17.1.4; RXN0-901)
   enzyme: xanthine:NAD+ oxidoreductase, encoded by ORANGE1.1G000657M.G

Genes (4): ORANGE1.1G039536M.G, ORANGE1.1G036428M.G, ORANGE1.1G029890M.G, ORANGE1.1G000657M.G

Identifier: PWY-6606
Pathway class: Guanosine Nucleotide Degradation
Part of: superpathway of guanosine nucleotides degradation (plants)
Evidence in the reference record: computational

Summary (from the reference record of this pathway):
General Background The distinction between nucleoside degradation and salvage is not always straight forward. A general rule is that degradation pathways start with the nucleotide forms and convert them to simpler forms, eventually leading to complete mineralization, while salvage pathways start with either the nucleoside or the free base form, and convert those to the nucleotide forms. Nucleotide recycling is achieved by a combination of both types - a nucleotide is partially degraded via a degradation pathway, but the products are shuttled into a salvage pathway rather then towrds complete mineralization. About This Pathway In most plants, purine nucleotides are completely degraded to CO2 and ammonia via the ureides S-allantoin and allantoate. This degradation proceeds via the intermediates xanthine and urate. The initial step of GMP degradation in this pathway is the conversion of GMP to guanosine, which can be degraded to xanthine via guanine. The enzyme that converts guanosine to guanine, guanosine deaminase, has been reported in fungi [PMID 7551735] and green plants. A different route from guanosine to xanthine is described in guanosine nucleotides degradation I. xanthine is converted to urate by xanthine dehydrogenase [PMID 14726515], and the latter is converted to S-allantoin as described in urate degradation to allantoin. This plant/fungal pathway is very similar to that found in mammals. However, mammals do not have the enzyme guanosine deaminase (EC 3.5.4.15) and instead use purine nucleoside phosphorylase (EC 2.4.2.1) [PMID 14725335] (see pathway guanosine nucleotides degradation III).
